MapMan bin: RNA processing > RNA modification > N6-threonylcarbamoylation > mitochondrial tRNA threonylcarbamoyl transferase
Species: Cenchrus purpureus
Database: MapMan bin assignment (PLAZA 5.0)
Identifier: 16.5.2.3
Parent bin: RNA processing > RNA modification > N6-threonylcarbamoylation

Genes assigned to this bin (2):
- GWHGAORA032904
- GWHGAORA042102
